# Solyc02g085630.2 targets

Organism: Solanum lycopersicum
Source: PlantRegMap
Method: promoter motif matches that lie in conserved elements or pass the FunTFBS conservation filter

Targets with a functional binding site (FunTFBS) (6):
Solyc04g050200.1, Solyc04g076280.2, Solyc05g009630.2, Solyc07g018410.1, Solyc08g016760.1, Solyc08g076860.2

Targets with a motif in a conserved element (48):
Solyc01g066740.2, Solyc06g068150.2, Solyc03g025510.2, Solyc05g009210.1, Solyc02g081850.2, Solyc03g113730.2, Solyc10g078570.1, Solyc03g071640.1, Solyc02g091170.2, Solyc05g051180.1, Solyc01g112140.2, Solyc03g043680.1, Solyc12g027480.1, Solyc12g096970.1, Solyc03g071630.1, Solyc09g083360.2, Solyc09g061250.2, Solyc08g062490.2, Solyc07g005990.2, Solyc06g083510.2, Solyc09g065040.1, Solyc11g007960.1, Solyc12g011190.1, Solyc03g097040.1, Solyc03g043690.1,
Solyc03g097610.2, Solyc02g092570.1, Solyc03g082640.1, Solyc05g015370.2, Solyc06g072820.2, Solyc02g043960.1, Solyc10g005120.1, Solyc01g102480.2, Solyc11g065460.1, GLR1.2, Solyc02g078950.2, Solyc01g018040.1, Solyc12g042740.1, Solyc05g018880.1, Solyc12g036670.1, WRKY41, Solyc09g089870.2, Solyc02g036280.2, Solyc12g009070.1, Solyc12g099790.1, Solyc06g007620.2, Solyc11g017340.1, Solyc03g082960.2
